One subsystem of 2736605.3 (emmamglass/ProbioticsAndWomensHealth), a genome-scale metabolic model of Microbacterium tenebrionis: 10 reactions and 25 genes.
The model file names no subsystems; reactions are grouped by the subsystem or pathway that their identifiers have in BiGG, VMH, KEGG or MetaCyc, so a group may be only a fragment of its pathway.
Identifiers like mwa:E4K62_09340 are KEGG genes, often of other species, which seem to stand in for this genome's matching genes.

1. 2-Keto-4-Hydroxyglutaric Aldolase, EC 4.1.3.16, 4.1.3.42
   4-Hydroxy-2-oxoglutarate <=> Glyoxalate + Pyruvate  (cytosol)
   Genes: mwa:E4K62_09340

2. ICL, EC 4.1.3.1
   D-threo-Isocitric acid <=> Succinate + Glyoxalate  (cytosol)
   Genes: ldn:H9L06_01055

3. Phosphoglycolate Phosphatase, Glyoxysomal, EC 3.1.3.18
   2-Phosphoglycolate + H2O => Glycolate + Phosphate  (cytosol)
   Genes: msed:E3O41_00210 or rfs:C1I64_07635

4. (S)-2-Hydroxy-Acid Oxidase, EC 1.1.3.15
   O2 + Glycolate => H2O2 + Glyoxalate  (cytosol)
   Genes: mio:AOA12_01465 or mip:AXH82_11090

5. CAT, EC 1.11.1.21, 1.11.1.6
   2 H2O2 => 2 H2O + O2  (cytosol)
   Genes: sge:DWG14_01693 or hda:BB347_06100 or mfol:DXT68_16380 or rsa:RSal33209_0845

6. Hydroxypyruvate Aldose-Ketose-Isomerase, EC 5.3.1.22
   Hydroxypyruvate <=> Tartronate semialdehyde  (cytosol)
   Genes: rbm:TEF_04425 or nga:Ngar_c07090 or azm:DM194_24270

7. (3R)-3-Hydroxybutanoyl-CoA hydro-lyase, EC 4.2.1.55
   (R)-3-Hydroxybutanoyl-CoA <=> H2O + Crotonyl-CoA  (cytosol)
   Genes: gom:D7316_03230

8. Formyltetrahydrofolate Hydrolase, EC 3.5.1.10
   H2O + 10-Formyltetrahydrofolate <=> Formate + H+ + Tetrahydrofolate  (cytosol)
   Genes: mix:AB663_000248

9. Nad+ Oxidoreductase, EC 1.17.1.9, 1.2.1.2
   Formate + NAD => NADH + CO2  (cytosol)
   Genes: malg:MALG_04755 or cck:Ccar_18620

10. Aminomethyltransferase, EC 1.4.4.2, 1.8.1.4, 2.1.2.10
   NAD + Glycine + Tetrahydrofolate <=> 5-10-Methylenetetrahydrofolate + NADH + CO2 + NH3  (cytosol)
   Genes: aqd:D1816_25410 or mip:AXH82_12095 or mix:AB663_001940 or micr:BMW26_05575 or hda:BB347_15885 or moy:CVS54_01462 or nbr:O3I_019205 or micr:BMW26_09080

Genes: aqd:D1816_25410, mip:AXH82_12095, mix:AB663_001940, micr:BMW26_05575, hda:BB347_15885, moy:CVS54_01462, nbr:O3I_019205, micr:BMW26_09080, malg:MALG_04755, cck:Ccar_18620, mwa:E4K62_09340, msed:E3O41_00210, rfs:C1I64_07635, sge:DWG14_01693, hda:BB347_06100, mfol:DXT68_16380, rsa:RSal33209_0845, rbm:TEF_04425, nga:Ngar_c07090, azm:DM194_24270, mio:AOA12_01465, mip:AXH82_11090, gom:D7316_03230, ldn:H9L06_01055, mix:AB663_000248

Subsystem: Glyoxylate and dicarboxylate metabolism